L-alanine degradation via dehydrogenase pathway in Nonomuraea muscovyensis

Class: Amino-acid degradation. Proteins placed by automatic annotation (unreviewed entries).

Sub-pathway: NH(3) and pyruvate from L-alanine
Step 1 of 1: alanine dehydrogenase (EC 1.4.1.1). Genes: FHU36_000769 (A0A7X0BWS6), FHU36_007438 (A0A7X0CB02)
  L-alanine + NAD(+) + H2O = pyruvate + NH4(+) + NADH + H(+) [RHEA:18405]
